S-adenosylmethioninamine biosynthesis in Francisella tularensis subsp. tularensis SCHU S4

Class: Amine and polyamine biosynthesis. Proteins placed by automatic annotation (unreviewed entries).

Sub-pathway: S-adenosylmethioninamine from S-adenosyl-L-methionine
Step 1 of 1: adenosylmethionine decarboxylase (EC 4.1.1.50). Genes: speH (FTT_0430, Q5NHM2)
  S-adenosyl-L-methionine + H(+) = S-adenosyl 3-(methylsulfanyl)propylamine + CO2 [RHEA:15981]
